# Protein processing in endoplasmic reticulum - Methylorubrum zatmanii
KEGG pathway mza04141
Organism: Methylorubrum zatmanii (Prokaryotes > Bacteria > Alphaproteobacteria > Methylorubrum)
Projected from a reference pathway through KEGG orthologs, so not all of it need apply to this organism.
Class: Genetic Information Processing > Folding, sorting and degradation

The endoplasmic reticulum (ER) is a subcellular organelle where proteins are folded with the help of lumenal chaperones. Newly synthesized peptides enter the ER via the sec61 pore and are glycosylated. Correctly folded proteins are packaged into transport vesicles that shuttle them to the Golgi complex. Misfolded proteins are retained within the ER lumen in complex with molecular chaperones. Proteins that are terminally misfolded bind to BiP and are directed toward degradation through the proteasome in a process called ER-associated degradation (ERAD). Accumulation of misfolded proteins in the ER causes ER stress and activates a signaling pathway called the unfolded protein response (UPR). In certain severe situations, however, the protective mechanisms activated by the UPR are not sufficient to restore normal ER function and cells die by apoptosis.

Genes
- B2G69_12080: molecular chaperone HtpG [K04079]
- B2G69_25445: heat-shock protein Hsp20 [K13993]
